Organism: Chlamydomonas reinhardtii
Source: MapMan bin assignment (MapMan 3, JGI v5.5)

Genes assigned to this bin (1):
- CHLRE_03g195650v5 (uncharacterized protein)

MapMan bin: protein > synthesis > ribosomal protein > prokaryotic > chloroplast > 30S subunit > S10
Identifier: 29.2.1.1.1.1.10
Parent bin: protein > synthesis > ribosomal protein > prokaryotic > chloroplast > 30S subunit
